L-lysine biosynthesis via AAA pathway in Kluyveromyces lactis NRRL Y-1140

Class: Amino-acid biosynthesis. Proteins placed by automatic annotation (unreviewed entries).

Sub-pathway: L-alpha-aminoadipate from 2-oxoglutarate
Step 1 of 5: homocitrate synthase (EC 2.3.3.14). Genes: KLLA0_F05489g (Q6CL60), KLLA0_E23695g (Q6CM17)
  acetyl-CoA + 2-oxoglutarate + H2O = (2R)-homocitrate + CoA + H(+) [RHEA:12929]

Sub-pathway: L-lysine from L-alpha-aminoadipate (fungal route)
Step 1 of 3: L-2-aminoadipate reductase (EC 1.2.1.95); L-aminoadipate-semialdehyde dehydrogenase (EC 1.2.1.31). Genes: KLLA0_B09218g (Q6CVV0)
  (S)-2-amino-6-oxohexanoate + AMP + diphosphate + NADP(+) = L-2-aminoadipate + NADPH + ATP + H(+) [RHEA:46936]
  (S)-2-amino-6-oxohexanoate + NAD(+) + H2O = L-2-aminoadipate + NADH + 2 H(+) [RHEA:12308]
  (S)-2-amino-6-oxohexanoate + NADP(+) + H2O = L-2-aminoadipate + NADPH + 2 H(+) [RHEA:12304]
Step 3 of 3: saccharopine dehydrogenase (NAD(+), L-lysine-forming) (EC 1.5.1.7). Genes: KLLA0_E07987g (Q6CP29)
  L-saccharopine + NAD(+) + H2O = L-lysine + 2-oxoglutarate + NADH + H(+) [RHEA:12440]
